Cell cycle organisation > organelle division > mitochondrion and peroxisome division > PEX11-repression factor (FHA3)
Allium sativum, MapMan bin assignment (PLAZA 5.0)

Identifier: 13.6.2.6
Parent bin: Cell cycle organisation > organelle division > mitochondrion and peroxisome division

Genes assigned to this bin (4):
Asa4G05026, Asa7G05204, Asa6G02179, Asa1G02904
